Phenazine biosynthesis - Streptomyces koelreuteriae
KEGG pathway skg00405
Organism: Streptomyces koelreuteriae (Prokaryotes > Bacteria > Actinomycetota > Streptomyces)
The steps and any description are KEGG's general ones. This genome's genes are matched to them by orthology.
Class: Metabolism > Biosynthesis of other secondary metabolites

## Pyocyanine biosynthesis, chorismate => pyocyanine (module M00835, partly present)
1) Chorismate => 2-Amino-2-deoxyisochorismate. 2-Amino-2-deoxyisochorismate + L-Glutamate <=> Chorismate + L-Glutamine (R08956, EC 2.6.1.86). Catalysed by 2-amino-4-deoxychorismate synthase: KJK29_05875, KJK29_28315.
2) 2-Amino-2-deoxyisochorismate => (5S,6S)-6-Amino-5-hydroxycyclohexa-1,3-diene-1-carboxylate. 2-Amino-2-deoxyisochorismate + H2O <=> (5S,6S)-6-Amino-5-hydroxycyclohexa-1,3-diene-1-carboxylate + Pyruvate (R11463, EC 3.3.2.15). Catalysed by trans-2,3-dihydro-3-hydroxyanthranilic acid synthase: KJK29_05880.
3) (5S,6S)-6-Amino-5-hydroxycyclohexa-1,3-diene-1-carboxylate <=> (1R,6S)-6-Amino-5-oxocyclohex-2-ene-1-carboxylate (R09707, EC 5.3.3.17). Catalysed by trans-2,3-dihydro-3-hydroxyanthranilate isomerase: KJK29_05830.
4) (1R,6S)-6-Amino-5-oxocyclohex-2-ene-1-carboxylate => (1R,5aS,6R)-4a-Hydroxy-1,4,4a,5,5a,6,9,10a-octahydrophenazine-1,6-dicarboxylate. 2 (1R,6S)-6-Amino-5-oxocyclohex-2-ene-1-carboxylate <=> (1R,5aS,6R)-4a-Hydroxy-1,4,4a,5,5a,6,9,10a-octahydrophenazine-1,6-dicarboxylate + H2O (R11568). Catalysed by phenazine biosynthesis protein: KJK29_05855.
5) (1R,5aS,6R)-4a-Hydroxy-1,4,4a,5,5a,6,9,10a-octahydrophenazine-1,6-dicarboxylate => (1R,6R)-1,4,5,5a,6,9-Hexahydrophenazine-1,6-dicarboxylate. (1R,5aS,6R)-4a-Hydroxy-1,4,4a,5,5a,6,9,10a-octahydrophenazine-1,6-dicarboxylate <=> (1R,6R)-1,4,5,5a,6,9-Hexahydrophenazine-1,6-dicarboxylate + H2O (R11569). Catalysed by phenazine biosynthesis protein: KJK29_05855.
6) (1R,6R)-1,4,5,5a,6,9-Hexahydrophenazine-1,6-dicarboxylate => (1R,10aS)-1,4,10,10a-Tetrahydrophenazine-1-carboxylate. (1R,6R)-1,4,5,5a,6,9-Hexahydrophenazine-1,6-dicarboxylate + Oxygen <=> (1R,10aS)-1,4,10,10a-Tetrahydrophenazine-1-carboxylate + Hydrogen peroxide + CO2 (R11570). Non-enzymatic.
7) (1R,10aS)-1,4,10,10a-Tetrahydrophenazine-1-carboxylate => (10aS)-10,10a-Dihydrophenazine-1-carboxylate. (1R,10aS)-1,4,10,10a-Tetrahydrophenazine-1-carboxylate + Oxygen <=> (10aS)-10,10a-Dihydrophenazine-1-carboxylate + Hydrogen peroxide (R11491, EC 1.10.3.16). Catalysed by dihydrophenazinedicarboxylate synthase: phzG (KJK29_05865).
8) (10aS)-10,10a-Dihydrophenazine-1-carboxylate <=> 5,10-Dihydrophenazine-1-carboxylate (R11576). Non-enzymatic.
9) 5,10-Dihydrophenazine-1-carboxylate => Phenazine-1-carboxylate. 5,10-Dihydrophenazine-1-carboxylate + Oxygen <=> Phenazine-1-carboxylate + Hydrogen peroxide (R11577). Non-enzymatic.
10) Phenazine-1-carboxylate => 5-Methylphenazine-1-carboxylate. S-Adenosyl-L-methionine + Phenazine-1-carboxylate + H+ <=> S-Adenosyl-L-homocysteine + 5-Methylphenazine-1-carboxylate (R11533, EC 2.1.1.327). Catalysed by phenazine-1-carboxylate N-methyltransferase: KJK29_05845.
11) 5-Methylphenazine-1-carboxylate => Pyocyanine. Reaction R11346. No gene is listed for this step.

## Further reactions
- Chorismate => Anthranilate. Chorismate + L-Glutamine <=> Anthranilate + Pyruvate + L-Glutamate (R00986, EC 4.1.3.27). Catalysed by anthranilate synthase component I: KJK29_28700.
- (1R,6R)-1,4,5,5a,6,9-Hexahydrophenazine-1,6-dicarboxylate => (1R,10aS)-1,4,10,10a-Tetrahydrophenazine-1,6-dicarboxylate. (1R,6R)-1,4,5,5a,6,9-Hexahydrophenazine-1,6-dicarboxylate + Oxygen <=> (1R,10aS)-1,4,10,10a-Tetrahydrophenazine-1,6-dicarboxylate + Hydrogen peroxide (R11489, EC 1.10.3.16). Catalysed by dihydrophenazinedicarboxylate synthase: phzG.
- (1R,10aS)-1,4,10,10a-Tetrahydrophenazine-1,6-dicarboxylate => (5aS)-5,5a-Dihydrophenazine-1,6-dicarboxylate. (1R,10aS)-1,4,10,10a-Tetrahydrophenazine-1,6-dicarboxylate + Oxygen <=> (5aS)-5,5a-Dihydrophenazine-1,6-dicarboxylate + Hydrogen peroxide (R11490, EC 1.10.3.16). Catalysed by dihydrophenazinedicarboxylate synthase: phzG.
- (1R)-1,4,5,10-Tetrahydrophenazine-1-carboxylate => 5,10-Dihydrophenazine-1-carboxylate. (1R)-1,4,5,10-Tetrahydrophenazine-1-carboxylate + Oxygen <=> 5,10-Dihydrophenazine-1-carboxylate + Hydrogen peroxide (R11492, EC 1.10.3.16). Catalysed by dihydrophenazinedicarboxylate synthase: phzG.
